A KEGG organism pathway
Organism: Nicotiana attenuata (coyote tobacco) (Eukaryotes > Plants > Eudicots > Nightshade family)
The steps and any description are KEGG's general ones. This genome's genes are matched to them by orthology.

Reactions
  Pelargonidin => Pelargonidin 3-O-glucoside. Pelargonidin + UDP-glucose <=> Pelargonidin 3-O-glucoside + UDP (R06534, EC 2.4.1.115). Catalysed by anthocyanidin 3-O-glucosyltransferase: 109215787, 109205262.
  Cyanidin => Cyanidin 3-O-glucoside. Cyanidin + UDP-glucose <=> Cyanidin 3-O-glucoside + UDP (R06535, EC 2.4.1.115). Catalysed by anthocyanidin 3-O-glucosyltransferase: 109215787, 109205262.
  Delphinidin => Delphinidin 3-O-glucoside. Delphinidin + UDP-glucose <=> Delphinidin 3-O-glucoside + UDP (R06536, EC 2.4.1.115). Catalysed by anthocyanidin 3-O-glucosyltransferase: 109215787, 109205262.

Compounds on the reference map, across all species
Pelargonidin; Cyanidin; Delphinidin; Cyanidin 3-O-glucoside; Cyanidin 3-O-rutinoside; Cyanidin 3,5-O-diglucoside; Gentiodelphin; Pelargonin; Cyanidin 3-O-(6-O-p-coumaroyl)glucoside; Cyanidin 3-O-(6-O-p-coumaroyl)glucoside-5-O-glucoside; Pelargonidin 3-O-glucoside; Delphinidin 3-O-glucoside; Petunidin 3-O-glucoside; Malvidin 3-O-glucoside; Peonidin 3-O-glucoside; Pelargonidin 3-O-(6-caffeoyl-beta-D-glucoside) 5-O-beta-D-glucoside; 4'''-Demalonylsalvianin; Pelargonidin 3-O-(6-O-malonyl-beta-D-glucoside); Cyanidin 3-O-(6-O-malonyl-beta-D-glucoside); Pelargonidin 3-O-rutinoside; Pelargonidin 3-O-rutinoside 5-O-beta-D-glucoside; Cyanidin 3-O-rutinoside 5-O-beta-D-glucoside; Salvianin; Pelargonidin 3-O-3'',6''-O-dimalonylglucoside; Cyanidin 3-O-3'',6''-O-dimalonylglucoside; Delphinidin 3-O-3'',6''-O-dimalonylglucoside; Cyanidin-3-(p-coumaroyl)-rutinoside-5-glucoside; Peonidin-3-(p-coumaroyl)-rutinoside-5-glucoside; Delphinidin-3-(p-coumaroyl)-rutinoside-5-glucoside; Petunidin-3-(p-coumaroyl)-rutinoside-5-glucoside; Malvidin-3-(p-coumaroyl)-rutinoside-5-glucoside; Pelargonidin 3-O-(6-caffeoyl-beta-D-glucoside); Cyanidin 5-O-glucoside; Malonylshisonin; Delphinidin 3-O-(6''-O-malonyl)-beta-D-glucoside; Ternatin A1; Ternatin C5; Delphinidin 3-O-(6''-O-malonyl)-beta-glucoside-3'-O-beta-glucoside; Pelargonidin 3-O-sophoroside; Cyanidin 3-O-sophoroside; Delphinidin 3-O-sophoroside; Delphinidin 3,5-diglucoside; Delphinidin 3-glucoside 5-caffoyl-glucoside; Delphinidin 3,5,3'-triglucoside; Delphinidin 3-O-rutinoside; Pelargonidin 3-O-beta-D-glucoside 5-O-(6-coumaroyl-beta-D-glucoside); Cyanidin 3-O-beta-D-glucoside 5-O-(6-coumaroyl-beta-D-glucoside); Delphinidin 3-O-beta-D-glucoside 5-O-(6-coumaroyl-beta-D-glucoside); Albireodelphin; Delphinidin 3-O-(6-caffeoyl-beta-D-glucoside); Pelargonidin 3-(6-p-coumaroyl)glucoside; Cyanidin 3-(6-p-caffeoyl)glucoside; Delphinidin 3-(6-p-coumaroyl)glucoside; Pelargonidin 3-glucoside 5-caffeoylglucoside; Cyanidin 3-glucoside 5-caffeoylglucoside; Cyanidin-3-O-(6''-O-malonyl-2''-O-glucuronyl)glucoside; Cyanidin 3-O-(2-O-beta-D-glucuronosyl)-beta-D-glucoside; Cyanidin 3,7-di-O-beta-D-glucoside; Pelargonidin 3-O-beta-D-sambubioside; Cyanidin 3-O-beta-D-sambubioside; Delphinidin 3-O-beta-D-sambubioside; Pelargonidin 5-O-beta-D-glucoside 3-O-beta-D-sambubioside; Cyanidin 5-O-beta-D-glucoside 3-O-beta-D-sambubioside; Delphinidin 5-O-beta-D-glucoside 3-O-beta-D-sambubioside; Pelargonidin 3,7-di-O-beta-D-glucoside; Delphinidin 3,7-di-O-beta-D-glucoside

The pathway described above: Anthocyanin biosynthesis - Nicotiana attenuata (coyote tobacco)
KEGG pathway nau00942
Class: Metabolism > Biosynthesis of other secondary metabolites

Anthocyanidins (aglycones) and anthocyanins (glycosides) are common plant pigments and belong to a structural subclass of flavonoids characterized by a 2-phenylbenzopyrylium unit. They are derived along the flavonoid modification pathways and further separated into three types, pelargonidin, cyanidin, and delphinidin, due to the different number of hydroxyl groups in the phenyl group.

Related pathways
  Flavonoid biosynthesis
